Bacteriochlorophyll biosynthesis (light-independent) in Cognatiyoonia sediminum

Class: Porphyrin-containing compound metabolism. Proteins placed by automatic annotation (unreviewed entries).

Member: ferredoxin:protochlorophyllide reductase (ATP-dependent) (EC 1.3.7.7). Genes: bchB (SAMN05444003_2395, A0A1M5QY40), bchL (SAMN05444003_2397, A0A1M5QY83), bchN (SAMN05444003_2394, A0A1M5QZS6)
  chlorophyllide a + oxidized 2[4Fe-4S]-[ferredoxin] + 2 ADP + 2 phosphate = protochlorophyllide a + reduced 2[4Fe-4S]-[ferredoxin] + 2 ATP + 2 H2O [RHEA:28202]
Member: magnesium-protoporphyrin IX monomethyl ester (oxidative) cyclase (EC 1.14.13.81). Genes: acsF (SAMN05444003_2404, A0A1M5QYL5)
  Mg-protoporphyrin IX 13-monomethyl ester + 3 NADPH + 3 O2 + 2 H(+) = 3,8-divinyl protochlorophyllide a + 3 NADP(+) + 5 H2O [RHEA:33235]
